Acetyl-CoA biosynthesis in Cellulomonas biazotea

Class: Metabolic intermediate biosynthesis. Proteins placed by automatic annotation (unreviewed entries).

Sub-pathway: acetyl-CoA from acetate
Step 1 of 2: acetate kinase (EC 2.7.2.1). Genes: ackA (CBZ_20610, A0A402DSC7)
  acetate + ATP = acetyl phosphate + ADP [RHEA:11352]
